Lelliottia_amnigena_S30_bc30_testmultiplegenomes (TheMEMOLab/SalmonMicrobialGenomeAtlas_SMGA): Propanoate metabolism
Organism: Lelliottia amnigena
8 reactions and 18 genes.
The model file names no subsystems; reactions are grouped by the subsystem or pathway that their identifiers have in BiGG, VMH, KEGG or MetaCyc, so a group may be only a fragment of its pathway.

1. Propionyladenylate CoA propionyltransferase, EC 6.2.1.1, 6.2.1.17
   CoA + Propinol adenylate -> H+ + AMP + Propanoyl-CoA  (cytosol)
   Genes: Lelliottia_amnigena_S30_bc30__testmultiplegenomes.RAST.CDS.1820

2. propanoyl CoA phosphate propanoyltransferase, EC 2.3.1.-, 2.3.1.222, 2.3.1.8
   Phosphate + Propanoyl-CoA <-> CoA + Propanoyl phosphate  (cytosol)
   Genes: Lelliottia_amnigena_S30_bc30__testmultiplegenomes.RAST.CDS.3603

3. ATP propanoate phosphotransferase, EC 2.7.2.1, 2.7.2.15
   ATP + Propionate (n-C3:0) <-> ADP + Propanoyl phosphate  (cytosol)
   Genes: Lelliottia_amnigena_S30_bc30__testmultiplegenomes.RAST.CDS.2801

4. propanoyl CoA formate C propanoyltransferase, EC 2.3.1.-, 2.3.1.54
   CoA + 2-Oxobutanoate <-> Formate + Propanoyl-CoA  (cytosol)
   Genes: (Lelliottia_amnigena_S30_bc30__testmultiplegenomes.RAST.CDS.774 or Lelliottia_amnigena_S30_bc30__testmultiplegenomes.RAST.CDS.683 or Lelliottia_amnigena_S30_bc30__testmultiplegenomes.RAST.CDS.682 or Lelliottia_amnigena_S30_bc30__testmultiplegenomes.RAST.CDS.2802) or Lelliottia_amnigena_S30_bc30__testmultiplegenomes.RAST.CDS.2802

5. glycerone phosphate phosphate lyase methylglyoxal forming, EC 4.2.3.3
   Dihydroxyacetone phosphate -> Phosphate + Methylglyoxal  (cytosol)
   Genes: Lelliottia_amnigena_S30_bc30__testmultiplegenomes.RAST.CDS.619

6. R02528, EC 1.1.1.-
   H+ + NADPH + Methylglyoxal <-> NADP+ + Acetol cytosol  (cytosol)
   Genes: Lelliottia_amnigena_S30_bc30__testmultiplegenomes.RAST.CDS.2915

7. Propane 1 3 diol NAD plus 1 oxidoreductase, EC 1.1.1.1, 1.1.1.202
   H+ + NADH + Propanal <-> NAD+ + 1-Propanol  (cytosol)
   Genes: Lelliottia_amnigena_S30_bc30__testmultiplegenomes.RAST.CDS.320 or Lelliottia_amnigena_S30_bc30__testmultiplegenomes.RAST.CDS.322 or Lelliottia_amnigena_S30_bc30__testmultiplegenomes.RAST.CDS.321 or Lelliottia_amnigena_S30_bc30__testmultiplegenomes.RAST.CDS.4247 or Lelliottia_amnigena_S30_bc30__testmultiplegenomes.RAST.CDS.2700 or Lelliottia_amnigena_S30_bc30__testmultiplegenomes.RAST.CDS.1966

8. 2S 3R 3 Hydroxybutane 1 2 3 tricarboxylate hydro lyase, EC 4.2.1.99
   Methylisocitrate <-> H2O + Cis-2-Methylaconitate  (cytosol)
   Genes: Lelliottia_amnigena_S30_bc30__testmultiplegenomes.RAST.CDS.1390 or Lelliottia_amnigena_S30_bc30__testmultiplegenomes.RAST.CDS.4352 or Lelliottia_amnigena_S30_bc30__testmultiplegenomes.RAST.CDS.4353

Genes: Lelliottia_amnigena_S30_bc30__testmultiplegenomes.RAST.CDS.3603, Lelliottia_amnigena_S30_bc30__testmultiplegenomes.RAST.CDS.1820, Lelliottia_amnigena_S30_bc30__testmultiplegenomes.RAST.CDS.619, Lelliottia_amnigena_S30_bc30__testmultiplegenomes.RAST.CDS.2801, Lelliottia_amnigena_S30_bc30__testmultiplegenomes.RAST.CDS.320, Lelliottia_amnigena_S30_bc30__testmultiplegenomes.RAST.CDS.322, Lelliottia_amnigena_S30_bc30__testmultiplegenomes.RAST.CDS.321, Lelliottia_amnigena_S30_bc30__testmultiplegenomes.RAST.CDS.4247, Lelliottia_amnigena_S30_bc30__testmultiplegenomes.RAST.CDS.2700, Lelliottia_amnigena_S30_bc30__testmultiplegenomes.RAST.CDS.1966, Lelliottia_amnigena_S30_bc30__testmultiplegenomes.RAST.CDS.2915, Lelliottia_amnigena_S30_bc30__testmultiplegenomes.RAST.CDS.1390, Lelliottia_amnigena_S30_bc30__testmultiplegenomes.RAST.CDS.4352, Lelliottia_amnigena_S30_bc30__testmultiplegenomes.RAST.CDS.4353, Lelliottia_amnigena_S30_bc30__testmultiplegenomes.RAST.CDS.774, Lelliottia_amnigena_S30_bc30__testmultiplegenomes.RAST.CDS.683, Lelliottia_amnigena_S30_bc30__testmultiplegenomes.RAST.CDS.682, Lelliottia_amnigena_S30_bc30__testmultiplegenomes.RAST.CDS.2802